Base excision repair - Caldicellulosiruptor saccharolyticus
KEGG pathway csc03410
Organism: Caldicellulosiruptor saccharolyticus (Prokaryotes > Bacteria > other Bacillota > Caldicellulosiruptor)
The steps and any description are KEGG's general ones. This genome's genes are matched to them by orthology.
Class: Genetic Information Processing > Replication and repair

[Genes]
Csac_1515: 8-oxoguanine DNA glycosylase domain protein [K03660; EC 3.2.2.-, 4.2.99.18]
Csac_2015: DNA-(apurinic or apyrimidinic site) lyase [K10773; EC 3.2.2.-, 4.2.99.18]
Csac_2380: phage SPO1 DNA polymerase-related protein [K21929; EC 3.2.2.27]
Csac_2239: Xylose isomerase domain protein TIM barrel [K01151; EC 3.1.21.2]
Csac_1988: DNA polymerase I [K02335; EC 2.7.7.7]
Csac_0860: single-stranded-DNA-specific exonuclease RecJ [K07462; EC 3.1.-.-]
Csac_1733: DNA ligase, NAD-dependent [K01972; EC 6.5.1.2]
